# Quorum sensing - Stenotrophomonas aracearum
KEGG pathway sarc02024
Organism: Stenotrophomonas aracearum (Prokaryotes > Bacteria > other Gammaproteobacteria > Stenotrophomonas)
Genes are placed on KEGG's reference pathway by orthology. The organism may not use every step.
Only part of this genome's gene assignments is listed here.
Class: Cellular Processes > Cellular community - prokaryotes

Quorum sensing (QS) is a regulatory system that allows bacteria to share information about cell density and adjust gene expression accordingly. All QS bacteria produce and release chemical signal molecules called autoinducers (AIs) that increase in concentration as a function of cell density. The most commonly studied AIs belong to one of the following three categories: acylated homoserine lactones, also referred to as AI-1, used by Gram-negative bacteria; peptide signals, used by Gram-positive bacteria; and AI-2, used by both Gram-negative and Gram-positive bacteria. QS can be divided into at least 4 steps: production of AIs by the bacterial cell; release of AIs, either actively or passively, into the surrounding environment; recognition of AIs by specific receptors; and leading to changes in gene regulation once they exceed a threshold concentration. The processes controlled by QS include virulence, competence, conjugation, antibiotic production, motility, sporulation, and biofilm formation.

## Genes
ribA (PDM28_16830): GTP cyclohydrolase II [K01497; EC 3.5.4.25]
PDM28_04125: 3-deoxy-7-phosphoheptulonate synthase class II [K01626; EC 2.5.1.54]
trpE (PDM28_17535): anthranilate synthase component I [K01657; EC 4.1.3.27]
PDM28_17530: aminodeoxychorismate/anthranilate synthase component II [K01658; EC 4.1.3.27]
secA (PDM28_03405): preprotein translocase subunit SecA [K03070; EC 7.4.2.8]
secB (PDM28_00990): preprotein translocase subunit SecB [K03071]
secE (PDM28_03925): preprotein translocase subunit SecE [K03073]
secG (PDM28_13180): preprotein translocase subunit SecG [K03075]
secY (PDM28_04090): preprotein translocase subunit SecY [K03076]
ffh (PDM28_05970): signal recognition particle subunit SRP54 [K03106; EC 3.6.5.4]
ftsY (PDM28_07580): fused signal recognition particle receptor [K03110]
yajC (PDM28_07885): preprotein translocase subunit YajC [K03210]
yidC (PDM28_19250): YidC/Oxa1 family membrane protein insertase [K03217]
hfq (PDM28_07295): host factor-I protein [K03666]
crp (PDM28_17505): CRP/FNR family transcriptional regulator, cyclic AMP receptor protein [K10914]
ribD (PDM28_03240): diaminohydroxyphosphoribosylaminopyrimidine deaminase / 5-amino-6-(5-phosphoribosylamino)uracil reductase [K11752; EC 3.5.4.26, 1.1.1.193]
PDM28_03800: S8 family serine peptidase [K14645; EC 3.4.21.-]
PDM28_06585: TolC family protein [K18139]
